# Vibrio harveyi ATCC BAA-1116 BB120

Carbohydrate-active enzymes of this genome, by CAZy family (locus or protein name [GenBank protein]).
Taxonomy ID: 338187
Lineage: cellular organisms; Bacteria; Proteobacteria; Gammaproteobacteria; Vibrionales; Vibrionaceae; Vibrio; Vibrio harveyi group; Vibrio harveyi
Glycoside Hydrolases (GH) in 54 proteins; GlycosylTransferases (GT) in 26 proteins; Polysaccharide Lyases (PL) in 1 proteins; Carbohydrate Esterases (CE) in 4 proteins; Carbohydrate-Binding Modules (CBM) in 16 proteins

GH1 (2): VIBHAR_06724 [ABU74608.1]; VIBHAR_06938 [ABU74812.1]
GH2 (1): VIBHAR_06535 [ABU74426.1]
GH3 (2): VIBHAR_00991 [ABU69990.1]; VIBHAR_07121 + VIBHAR_07120 [ABU74992.1]
GH4 (1): VIBHAR_03622 [ABU72537.1]
GH9 (1): VIBHAR_03428 [ABU72373.1]
GH13 (6): VIBHAR_01206 [ABU70195.1]; VIBHAR_02937 + VIBHAR_02935 (fragments) [ABU71888.1]; VIBHAR_04824 [ABU72733.1]; VIBHAR_04858 [ABU72766.1]; VIBHAR_05253 [ABU73159.1]; VIBHAR_05679 [ABU73577.1]
GH18+CBM5 (3): VIBHAR_00548 [ABU69551.1]; VIBHAR_05899 [ABU73792.1]; VIBHAR_06955 [ABU74829.1]
GH18 (3): VIBHAR_05607 [ABU73510.1]; VIBHAR_05656 [ABU73559.1]; VIBHAR_06254 [ABU74146.1]
GH19+CBM5 (1): VIBHAR_01081 [ABU70074.1]
GH20 (3): VIBHAR_01265 [ABU70243.1]; VIBHAR_03430 [ABU72375.1]; VIBHAR_06345 [ABU74236.1]
GH23 (12): VIBHAR_00998 [ABU69997.1]; VIBHAR_01003 [ABU70002.1]; VIBHAR_01149 [ABU70139.1]; VIBHAR_01772 [ABU70741.1]; VIBHAR_02998 [ABU71949.1]; VIBHAR_03214 [ABU72163.1]; VIBHAR_03316 [ABU72264.1]; VIBHAR_03362 [ABU72309.1]; VIBHAR_03485 [ABU72430.1]; VIBHAR_03593 [ABU72528.1]; VIBHAR_04905 [ABU72813.1]; VIBHAR_p08216 [ABU75063.1]
GH24 (1): VIBHAR_01975 [ABU70940.1]
GH36 (1): VIBHAR_01858 [ABU70825.1]
GH63 (1): VIBHAR_06895 [ABU74770.1]
GH73 (2): VIBHAR_01295 [ABU70272.1]; VIBHAR_02291 [ABU71253.1]
GH77 (1): VIBHAR_04850 [ABU72758.1]
GH92 (5): VIBHAR_06593 + VIBHAR_06597 [ABU74484.1]; VIBHAR_06598 [ABU74489.1]; VIBHAR_06599 [ABU74490.1]; VIBHAR_06601 [ABU74492.1]; VIBHAR_06602 [ABU74493.1]
GH94 (1): VIBHAR_03431 [ABU72376.1]
GH102 (1): VIBHAR_03293 [ABU72241.1]
GH103 (1): VIBHAR_01388 [ABU70365.1]
GT1 (1): VIBHAR_00822 [ABU69823.1]
GT2 (4): VIBHAR_00661 [ABU69663.1]; VIBHAR_02219 [ABU71182.1]; VIBHAR_02661 [ABU71622.1]; VIBHAR_02791 [ABU71745.1]
GT4 (9): VIBHAR_00660 [ABU69662.1]; VIBHAR_00701 [ABU69703.1]; VIBHAR_02220 [ABU71183.1]; VIBHAR_02222 [ABU71185.1]; VIBHAR_02225 [ABU71188.1]; VIBHAR_02226 [ABU71189.1]; VIBHAR_02227 [ABU71190.1]; VIBHAR_05199 (probable fragment) [ABU73105.1]; VIBHAR_05202 [ABU73108.1]
GT5 (1): VIBHAR_01576 [ABU70546.1]
GT9 (2): VIBHAR_00662 [ABU69664.1]; VIBHAR_00680 [ABU69682.1]
GT19 (1): VIBHAR_03224 [ABU72173.1]
GT25 (1): VIBHAR_00665 [ABU69667.1]
GT28 (1): VIBHAR_00902 [ABU69901.1]
GT30 (1): VIBHAR_00679 [ABU69681.1]
GT35 (1): VIBHAR_04849 [ABU72757.1]
GT51 (3): VIBHAR_00034 [ABU69094.1]; VIBHAR_03443 [ABU72388.1]; VIBHAR_04852 [ABU72760.1]
GT83 (1): VIBHAR_02790 [ABU71744.1]
PLnc (1): VIBHAR_00700 [ABU69702.1]
CE1 (1): VIBHAR_06926 [ABU74800.1]
CE4+CBM12+CBM12 (1): VIBHAR_03626 [ABU72541.1]
CE9 (1): VIBHAR_01335 [ABU70312.1]
CE11 (1): VIBHAR_00907 [ABU69906.1]
CBM5+GH18 (1): VIBHAR_03258 [ABU72206.1]
CBM5+GH18+CBM5 (1): VIBHAR_05945 [ABU73838.1]
CBM13 (1): VIBHAR_02510 [ABU71472.1]
CBM33+CBM5 (1): VIBHAR_02190 [ABU71153.1]
CBM33 (1): VIBHAR_04739 [ABU72648.1]
CBM41+CBM48+GH13 (1): VIBHAR_04828 [ABU72737.1]
CBM48+GH13 (2): VIBHAR_04820 [ABU72729.1]; VIBHAR_04851 [ABU72759.1]
CBM48 (1): VIBHAR_05304 [ABU73210.1]